Cellular respiration > oxidative phosphorylation > ATP synthase complex > peripheral MF1 subcomplex > subunit delta/OSCP
Beta vulgaris, MapMan bin assignment (PLAZA 5.0)

Identifier: 2.4.6.2.4
Parent bin: Cellular respiration > oxidative phosphorylation > ATP synthase complex > peripheral MF1 subcomplex

Genes assigned to this bin (1):
- EL10Ac3g05626
